Target: Itpa
Organism: Rattus norvegicus (translated from human by orthology)
Evidence: text mining, prediction, high-throughput screens or automatic expansion of pathway diagrams; not curated as such by hand
Identifier: D3ZW55
Protein name: Inosine triphosphate pyrophosphatase

Text-mined or predicted regulation:
1. Transcription factors without a cited paper, each regulates transcription of Itpa: A0A8I5ZMQ8, Ets1, Foxa1, Hnf4a, Mitf, Tfap2c [PAZAR, DoRothEA confidence D]; A6K4S7 [ReMap, DoRothEA confidence D]; E2f4 [ARACNe-GTEx, PAZAR, DoRothEA confidence D]